Organism: Mus musculus (translated from human by orthology)
Evidence: text mining, prediction, high-throughput screens or automatic expansion of pathway diagrams; not curated as such by hand

Text-mined or predicted regulation:
- Tp73 (Tumor protein p73) induces transcription of [this gene product] [ExTRI; PMID 12082536]
- Transcription factors without a cited paper, each regulates transcription of [this gene product]: Ctcf, Egr1, Ets1, Fos, Mitf, Stat1, Tfap2c [PAZAR, DoRothEA confidence D]; Elk4, Hmgn3 [ReMap, DoRothEA confidence D]

Target: Psrc1
Identifier: Q9D0P7
Protein name: Proline/serine-rich coiled-coil protein 1